One subsystem of Saccharomyces_eubayanus (Yeast-Species-GEMs, models), a genome-scale metabolic model of Saccharomyces eubayanus: 327 reactions and 26 genes (part 2 of 3).

reaction | equation | compartment | EC | gene rule | PMID
PE (1-18:1, 2-16:1) diacylglycerol (1-16:1, 2-18:1) acyltransferase, ER membrane | diglyceride (1-16:1, 2-18:1) + phosphatidylethanolamine (1-18:1, 2-16:1) <-> triglyceride (1-16:1, 2-18:1, 3-16:1) + 1-acylglycerophosphoethanolamine (18:1) | endoplasmic reticulum membrane | 2.3.1.158 | A0A0L8RD96_SACEU | -
PC (1-16:0, 2-16:1) diacylglycerol (1-16:1, 2-18:1) acyltransferase, ER membrane | diglyceride (1-16:1, 2-18:1) + phosphatidylcholine (1-16:0, 2-16:1) <-> triglyceride (1-16:1, 2-18:1, 3-16:1) + 1-acylglycerophosphocholine (16:0) | endoplasmic reticulum membrane | 2.3.1.158 | A0A0L8RD96_SACEU | -
PC (1-16:1, 2-16:1) diacylglycerol (1-16:1, 2-18:1) acyltransferase, ER membrane | diglyceride (1-16:1, 2-18:1) + phosphatidylcholine (1-16:1, 2-16:1) <-> triglyceride (1-16:1, 2-18:1, 3-16:1) + 1-acylglycerophosphocholine (16:1) | endoplasmic reticulum membrane | 2.3.1.158 | A0A0L8RD96_SACEU | -
PC (1-18:1, 2-16:1) diacylglycerol (1-16:1, 2-18:1) acyltransferase, ER membrane | diglyceride (1-16:1, 2-18:1) + phosphatidylcholine (1-18:1, 2-16:1) <-> triglyceride (1-16:1, 2-18:1, 3-16:1) + 1-acylglycerophosphocholine (18:1) | endoplasmic reticulum membrane | 2.3.1.158 | A0A0L8RD96_SACEU | -
PC (1-18:1, 2-18:1) diacylglycerol (1-16:1, 2-18:1) acyltransferase, ER membrane | diglyceride (1-16:1, 2-18:1) + phosphatidylcholine (1-18:1, 2-18:1) <-> triglyceride (1-16:1, 2-18:1, 3-18:1) + 1-acylglycerophosphocholine (18:1) | endoplasmic reticulum membrane | 2.3.1.158 | A0A0L8RD96_SACEU | -
PE (1-16:0, 2-18:1) diacylglycerol (1-16:1, 2-18:1) acyltransferase, ER membrane | diglyceride (1-16:1, 2-18:1) + phosphatidylethanolamine (1-16:0, 2-18:1) <-> triglyceride (1-16:1, 2-18:1, 3-18:1) + 1-acylglycerophosphoethanolamine (16:0) | endoplasmic reticulum membrane | 2.3.1.158 | A0A0L8RD96_SACEU | -
PE (1-16:1, 2-18:1) diacylglycerol (1-16:1, 2-18:1) acyltransferase, ER membrane | diglyceride (1-16:1, 2-18:1) + phosphatidylethanolamine (1-16:1, 2-18:1) <-> triglyceride (1-16:1, 2-18:1, 3-18:1) + 1-acylglycerophosphoethanolamine (16:1) | endoplasmic reticulum membrane | 2.3.1.158 | A0A0L8RD96_SACEU | -
PE (1-18:0, 2-18:1) diacylglycerol (1-16:1, 2-18:1) acyltransferase, ER membrane | diglyceride (1-16:1, 2-18:1) + phosphatidylethanolamine (1-18:0, 2-18:1) <-> triglyceride (1-16:1, 2-18:1, 3-18:1) + 1-acylglycerophosphoethanolamine (18:0) | endoplasmic reticulum membrane | 2.3.1.158 | A0A0L8RD96_SACEU | -
PE (1-18:1, 2-18:1) diacylglycerol (1-16:1, 2-18:1) acyltransferase, ER membrane | diglyceride (1-16:1, 2-18:1) + phosphatidylethanolamine (1-18:1, 2-18:1) <-> triglyceride (1-16:1, 2-18:1, 3-18:1) + 1-acylglycerophosphoethanolamine (18:1) | endoplasmic reticulum membrane | 2.3.1.158 | A0A0L8RD96_SACEU | -
PC (1-16:0, 2-18:1) diacylglycerol (1-16:1, 2-18:1) acyltransferase, ER membrane | diglyceride (1-16:1, 2-18:1) + phosphatidylcholine (1-16:0, 2-18:1) <-> triglyceride (1-16:1, 2-18:1, 3-18:1) + 1-acylglycerophosphocholine (16:0) | endoplasmic reticulum membrane | 2.3.1.158 | A0A0L8RD96_SACEU | -
PC (1-16:1, 2-18:1) diacylglycerol (1-16:1, 2-18:1) acyltransferase, ER membrane | diglyceride (1-16:1, 2-18:1) + phosphatidylcholine (1-16:1, 2-18:1) <-> triglyceride (1-16:1, 2-18:1, 3-18:1) + 1-acylglycerophosphocholine (16:1) | endoplasmic reticulum membrane | 2.3.1.158 | A0A0L8RD96_SACEU | -
PC (1-18:0, 2-18:1) diacylglycerol (1-16:1, 2-18:1) acyltransferase, ER membrane | diglyceride (1-16:1, 2-18:1) + phosphatidylcholine (1-18:0, 2-18:1) <-> triglyceride (1-16:1, 2-18:1, 3-18:1) + 1-acylglycerophosphocholine (18:0) | endoplasmic reticulum membrane | 2.3.1.158 | A0A0L8RD96_SACEU | -
PC (1-18:0, 2-16:1) diacylglycerol (1-18:0, 2-18:1) acyltransferase, ER membrane | diglyceride (1-18:0, 2-18:1) + phosphatidylcholine (1-18:0, 2-16:1) <-> triglyceride (1-18:0, 2-18:1, 3-16:1) + 1-acylglycerophosphocholine (18:0) | endoplasmic reticulum membrane | 2.3.1.158 | A0A0L8RD96_SACEU | -
PE (1-16:0, 2-16:1) diacylglycerol (1-18:0, 2-18:1) acyltransferase, ER membrane | diglyceride (1-18:0, 2-18:1) + phosphatidylethanolamine (1-16:0, 2-16:1) <-> triglyceride (1-18:0, 2-18:1, 3-16:1) + 1-acylglycerophosphoethanolamine (16:0) | endoplasmic reticulum membrane | 2.3.1.158 | A0A0L8RD96_SACEU | -
PE (1-16:1, 2-16:1) diacylglycerol (1-18:0, 2-18:1) acyltransferase, ER membrane | diglyceride (1-18:0, 2-18:1) + phosphatidylethanolamine (1-16:1, 2-16:1) <-> triglyceride (1-18:0, 2-18:1, 3-16:1) + 1-acylglycerophosphoethanolamine (16:1) | endoplasmic reticulum membrane | 2.3.1.158 | A0A0L8RD96_SACEU | -
PE (1-18:0, 2-16:1) diacylglycerol (1-18:0, 2-18:1) acyltransferase, ER membrane | diglyceride (1-18:0, 2-18:1) + phosphatidylethanolamine (1-18:0, 2-16:1) <-> triglyceride (1-18:0, 2-18:1, 3-16:1) + 1-acylglycerophosphoethanolamine (18:0) | endoplasmic reticulum membrane | 2.3.1.158 | A0A0L8RD96_SACEU | -
PE (1-18:1, 2-16:1) diacylglycerol (1-18:0, 2-18:1) acyltransferase, ER membrane | diglyceride (1-18:0, 2-18:1) + phosphatidylethanolamine (1-18:1, 2-16:1) <-> triglyceride (1-18:0, 2-18:1, 3-16:1) + 1-acylglycerophosphoethanolamine (18:1) | endoplasmic reticulum membrane | 2.3.1.158 | A0A0L8RD96_SACEU | -
PC (1-16:0, 2-16:1) diacylglycerol (1-18:0, 2-18:1) acyltransferase, ER membrane | diglyceride (1-18:0, 2-18:1) + phosphatidylcholine (1-16:0, 2-16:1) <-> triglyceride (1-18:0, 2-18:1, 3-16:1) + 1-acylglycerophosphocholine (16:0) | endoplasmic reticulum membrane | 2.3.1.158 | A0A0L8RD96_SACEU | -
PC (1-16:1, 2-16:1) diacylglycerol (1-18:0, 2-18:1) acyltransferase, ER membrane | diglyceride (1-18:0, 2-18:1) + phosphatidylcholine (1-16:1, 2-16:1) <-> triglyceride (1-18:0, 2-18:1, 3-16:1) + 1-acylglycerophosphocholine (16:1) | endoplasmic reticulum membrane | 2.3.1.158 | A0A0L8RD96_SACEU | -
PC (1-18:1, 2-16:1) diacylglycerol (1-18:0, 2-18:1) acyltransferase, ER membrane | diglyceride (1-18:0, 2-18:1) + phosphatidylcholine (1-18:1, 2-16:1) <-> triglyceride (1-18:0, 2-18:1, 3-16:1) + 1-acylglycerophosphocholine (18:1) | endoplasmic reticulum membrane | 2.3.1.158 | A0A0L8RD96_SACEU | -
PC (1-18:1, 2-18:1) diacylglycerol (1-18:0, 2-18:1) acyltransferase, ER membrane | diglyceride (1-18:0, 2-18:1) + phosphatidylcholine (1-18:1, 2-18:1) <-> triglyceride (1-18:0, 2-18:1, 3-18:1) + 1-acylglycerophosphocholine (18:1) | endoplasmic reticulum membrane | 2.3.1.158 | A0A0L8RD96_SACEU | -
PE (1-16:0, 2-18:1) diacylglycerol (1-18:0, 2-18:1) acyltransferase, ER membrane | diglyceride (1-18:0, 2-18:1) + phosphatidylethanolamine (1-16:0, 2-18:1) <-> triglyceride (1-18:0, 2-18:1, 3-18:1) + 1-acylglycerophosphoethanolamine (16:0) | endoplasmic reticulum membrane | 2.3.1.158 | A0A0L8RD96_SACEU | -
PE (1-16:1, 2-18:1) diacylglycerol (1-18:0, 2-18:1) acyltransferase, ER membrane | diglyceride (1-18:0, 2-18:1) + phosphatidylethanolamine (1-16:1, 2-18:1) <-> triglyceride (1-18:0, 2-18:1, 3-18:1) + 1-acylglycerophosphoethanolamine (16:1) | endoplasmic reticulum membrane | 2.3.1.158 | A0A0L8RD96_SACEU | -
PE (1-18:0, 2-18:1) diacylglycerol (1-18:0, 2-18:1) acyltransferase, ER membrane | diglyceride (1-18:0, 2-18:1) + phosphatidylethanolamine (1-18:0, 2-18:1) <-> triglyceride (1-18:0, 2-18:1, 3-18:1) + 1-acylglycerophosphoethanolamine (18:0) | endoplasmic reticulum membrane | 2.3.1.158 | A0A0L8RD96_SACEU | -
PE (1-18:1, 2-18:1) diacylglycerol (1-18:0, 2-18:1) acyltransferase, ER membrane | diglyceride (1-18:0, 2-18:1) + phosphatidylethanolamine (1-18:1, 2-18:1) <-> triglyceride (1-18:0, 2-18:1, 3-18:1) + 1-acylglycerophosphoethanolamine (18:1) | endoplasmic reticulum membrane | 2.3.1.158 | A0A0L8RD96_SACEU | -
PC (1-16:0, 2-18:1) diacylglycerol (1-18:0, 2-18:1) acyltransferase, ER membrane | diglyceride (1-18:0, 2-18:1) + phosphatidylcholine (1-16:0, 2-18:1) <-> triglyceride (1-18:0, 2-18:1, 3-18:1) + 1-acylglycerophosphocholine (16:0) | endoplasmic reticulum membrane | 2.3.1.158 | A0A0L8RD96_SACEU | -
PC (1-16:1, 2-18:1) diacylglycerol (1-18:0, 2-18:1) acyltransferase, ER membrane | diglyceride (1-18:0, 2-18:1) + phosphatidylcholine (1-16:1, 2-18:1) <-> triglyceride (1-18:0, 2-18:1, 3-18:1) + 1-acylglycerophosphocholine (16:1) | endoplasmic reticulum membrane | 2.3.1.158 | A0A0L8RD96_SACEU | -
PC (1-18:0, 2-18:1) diacylglycerol (1-18:0, 2-18:1) acyltransferase, ER membrane | diglyceride (1-18:0, 2-18:1) + phosphatidylcholine (1-18:0, 2-18:1) <-> triglyceride (1-18:0, 2-18:1, 3-18:1) + 1-acylglycerophosphocholine (18:0) | endoplasmic reticulum membrane | 2.3.1.158 | A0A0L8RD96_SACEU | -
PC (1-18:0, 2-16:1) diacylglycerol (1-18:1, 2-18:1) acyltransferase, ER membrane | diglyceride (1-18:1, 2-18:1) + phosphatidylcholine (1-18:0, 2-16:1) <-> triglyceride (1-18:1, 2-18:1, 3-16:1) + 1-acylglycerophosphocholine (18:0) | endoplasmic reticulum membrane | 2.3.1.158 | A0A0L8RD96_SACEU | -
PE (1-16:0, 2-16:1) diacylglycerol (1-18:1, 2-18:1) acyltransferase, ER membrane | diglyceride (1-18:1, 2-18:1) + phosphatidylethanolamine (1-16:0, 2-16:1) <-> triglyceride (1-18:1, 2-18:1, 3-16:1) + 1-acylglycerophosphoethanolamine (16:0) | endoplasmic reticulum membrane | 2.3.1.158 | A0A0L8RD96_SACEU | -
PE (1-16:1, 2-16:1) diacylglycerol (1-18:1, 2-18:1) acyltransferase, ER membrane | diglyceride (1-18:1, 2-18:1) + phosphatidylethanolamine (1-16:1, 2-16:1) <-> triglyceride (1-18:1, 2-18:1, 3-16:1) + 1-acylglycerophosphoethanolamine (16:1) | endoplasmic reticulum membrane | 2.3.1.158 | A0A0L8RD96_SACEU | -
PE (1-18:0, 2-16:1) diacylglycerol (1-18:1, 2-18:1) acyltransferase, ER membrane | diglyceride (1-18:1, 2-18:1) + phosphatidylethanolamine (1-18:0, 2-16:1) <-> triglyceride (1-18:1, 2-18:1, 3-16:1) + 1-acylglycerophosphoethanolamine (18:0) | endoplasmic reticulum membrane | 2.3.1.158 | A0A0L8RD96_SACEU | -
PE (1-18:1, 2-16:1) diacylglycerol (1-18:1, 2-18:1) acyltransferase, ER membrane | diglyceride (1-18:1, 2-18:1) + phosphatidylethanolamine (1-18:1, 2-16:1) <-> triglyceride (1-18:1, 2-18:1, 3-16:1) + 1-acylglycerophosphoethanolamine (18:1) | endoplasmic reticulum membrane | 2.3.1.158 | A0A0L8RD96_SACEU | -
PC (1-16:0, 2-16:1) diacylglycerol (1-18:1, 2-18:1) acyltransferase, ER membrane | diglyceride (1-18:1, 2-18:1) + phosphatidylcholine (1-16:0, 2-16:1) <-> triglyceride (1-18:1, 2-18:1, 3-16:1) + 1-acylglycerophosphocholine (16:0) | endoplasmic reticulum membrane | 2.3.1.158 | A0A0L8RD96_SACEU | -
PC (1-16:1, 2-16:1) diacylglycerol (1-18:1, 2-18:1) acyltransferase, ER membrane | diglyceride (1-18:1, 2-18:1) + phosphatidylcholine (1-16:1, 2-16:1) <-> triglyceride (1-18:1, 2-18:1, 3-16:1) + 1-acylglycerophosphocholine (16:1) | endoplasmic reticulum membrane | 2.3.1.158 | A0A0L8RD96_SACEU | -
PC (1-18:1, 2-16:1) diacylglycerol (1-18:1, 2-18:1) acyltransferase, ER membrane | diglyceride (1-18:1, 2-18:1) + phosphatidylcholine (1-18:1, 2-16:1) <-> triglyceride (1-18:1, 2-18:1, 3-16:1) + 1-acylglycerophosphocholine (18:1) | endoplasmic reticulum membrane | 2.3.1.158 | A0A0L8RD96_SACEU | -
PC (1-18:1, 2-18:1) diacylglycerol (1-18:1, 2-18:1) acyltransferase, ER membrane | diglyceride (1-18:1, 2-18:1) + phosphatidylcholine (1-18:1, 2-18:1) <-> triglyceride (1-18:1, 2-18:1, 3-18:1) + 1-acylglycerophosphocholine (18:1) | endoplasmic reticulum membrane | 2.3.1.158 | A0A0L8RD96_SACEU | -
PE (1-16:0, 2-18:1) diacylglycerol (1-18:1, 2-18:1) acyltransferase, ER membrane | diglyceride (1-18:1, 2-18:1) + phosphatidylethanolamine (1-16:0, 2-18:1) <-> triglyceride (1-18:1, 2-18:1, 3-18:1) + 1-acylglycerophosphoethanolamine (16:0) | endoplasmic reticulum membrane | 2.3.1.158 | A0A0L8RD96_SACEU | -
PE (1-16:1, 2-18:1) diacylglycerol (1-18:1, 2-18:1) acyltransferase, ER membrane | diglyceride (1-18:1, 2-18:1) + phosphatidylethanolamine (1-16:1, 2-18:1) <-> triglyceride (1-18:1, 2-18:1, 3-18:1) + 1-acylglycerophosphoethanolamine (16:1) | endoplasmic reticulum membrane | 2.3.1.158 | A0A0L8RD96_SACEU | -
PE (1-18:0, 2-18:1) diacylglycerol (1-18:1, 2-18:1) acyltransferase, ER membrane | diglyceride (1-18:1, 2-18:1) + phosphatidylethanolamine (1-18:0, 2-18:1) <-> triglyceride (1-18:1, 2-18:1, 3-18:1) + 1-acylglycerophosphoethanolamine (18:0) | endoplasmic reticulum membrane | 2.3.1.158 | A0A0L8RD96_SACEU | -
PE (1-18:1, 2-18:1) diacylglycerol (1-18:1, 2-18:1) acyltransferase, ER membrane | diglyceride (1-18:1, 2-18:1) + phosphatidylethanolamine (1-18:1, 2-18:1) <-> triglyceride (1-18:1, 2-18:1, 3-18:1) + 1-acylglycerophosphoethanolamine (18:1) | endoplasmic reticulum membrane | 2.3.1.158 | A0A0L8RD96_SACEU | -
PC (1-16:0, 2-18:1) diacylglycerol (1-18:1, 2-18:1) acyltransferase, ER membrane | diglyceride (1-18:1, 2-18:1) + phosphatidylcholine (1-16:0, 2-18:1) <-> triglyceride (1-18:1, 2-18:1, 3-18:1) + 1-acylglycerophosphocholine (16:0) | endoplasmic reticulum membrane | 2.3.1.158 | A0A0L8RD96_SACEU | -
PC (1-16:1, 2-18:1) diacylglycerol (1-18:1, 2-18:1) acyltransferase, ER membrane | diglyceride (1-18:1, 2-18:1) + phosphatidylcholine (1-16:1, 2-18:1) <-> triglyceride (1-18:1, 2-18:1, 3-18:1) + 1-acylglycerophosphocholine (16:1) | endoplasmic reticulum membrane | 2.3.1.158 | A0A0L8RD96_SACEU | -
PC (1-18:0, 2-18:1) diacylglycerol (1-18:1, 2-18:1) acyltransferase, ER membrane | diglyceride (1-18:1, 2-18:1) + phosphatidylcholine (1-18:0, 2-18:1) <-> triglyceride (1-18:1, 2-18:1, 3-18:1) + 1-acylglycerophosphocholine (18:0) | endoplasmic reticulum membrane | 2.3.1.158 | A0A0L8RD96_SACEU | -
diacylglycerol acyltransferase (1-16:0, 2-16:1, 3-18:0), ER membrane | stearoyl-CoA + diglyceride (1-16:0, 2-16:1) -> CoA + triglyceride (1-16:0, 2-16:1, 3-18:0) | endoplasmic reticulum membrane | 2.3.1.20, 2.3.1.22, 2.3.1.26 | A0A0L8RCT6_SACEU or A0A0L8RME6_SACEU or A0A0L8RBC1_SACEU | -
diacylglycerol acyltransferase (1-16:0, 2-16:1, 3-18:1), ER membrane | oleoyl-CoA + diglyceride (1-16:0, 2-16:1) -> CoA + triglyceride (1-16:0, 2-16:1, 3-18:1) | endoplasmic reticulum membrane | 2.3.1.20, 2.3.1.22, 2.3.1.26 | A0A0L8RCT6_SACEU or A0A0L8RME6_SACEU or A0A0L8RBC1_SACEU | -
1-acyl-sn-glycerol-3-phosphate acyltransferase (1-16:0, 2-18:1), ER membrane | oleoyl-CoA + 1-acyl-sn-glycerol 3-phosphate (16:0) -> CoA + phosphatidate (1-16:0, 2-18:1) | endoplasmic reticulum membrane | 2.3.1.23, 2.3.1.51 | A0A0L8RLC1_SACEU or A0A0L8RBW2_SACEU | -
PA phosphatase (1-16:0, 2-18:1), ER membrane | H2O + phosphatidate (1-16:0, 2-18:1) -> phosphate + diglyceride (1-16:0, 2-18:1) | endoplasmic reticulum membrane | 3.1.3.4 | A0A0L8RDI1_SACEU | -
diacylglycerol acyltransferase (1-16:0, 2-18:1, 3-16:0), ER membrane | palmitoyl-CoA + diglyceride (1-16:0, 2-18:1) -> CoA + triglyceride (1-16:0, 2-18:1, 3-16:0) | endoplasmic reticulum membrane | 2.3.1.20, 2.3.1.22, 2.3.1.26 | A0A0L8RCT6_SACEU or A0A0L8RME6_SACEU or A0A0L8RBC1_SACEU | -
diacylglycerol acyltransferase (1-16:0, 2-18:1, 3-16:1), ER membrane | palmitoleoyl-CoA(4-) + diglyceride (1-16:0, 2-18:1) -> CoA + triglyceride (1-16:0, 2-18:1, 3-16:1) | endoplasmic reticulum membrane | 2.3.1.20, 2.3.1.22, 2.3.1.26 | A0A0L8RCT6_SACEU or A0A0L8RME6_SACEU or A0A0L8RBC1_SACEU | -
diacylglycerol acyltransferase (1-16:0, 2-18:1, 3-18:0), ER membrane | stearoyl-CoA + diglyceride (1-16:0, 2-18:1) -> CoA + triglyceride (1-16:0, 2-18:1, 3-18:0) | endoplasmic reticulum membrane | 2.3.1.20, 2.3.1.22, 2.3.1.26 | A0A0L8RCT6_SACEU or A0A0L8RME6_SACEU or A0A0L8RBC1_SACEU | -
diacylglycerol acyltransferase (1-16:0, 2-18:1, 3-18:1), ER membrane | oleoyl-CoA + diglyceride (1-16:0, 2-18:1) -> CoA + triglyceride (1-16:0, 2-18:1, 3-18:1) | endoplasmic reticulum membrane | 2.3.1.20, 2.3.1.22, 2.3.1.26 | A0A0L8RCT6_SACEU or A0A0L8RME6_SACEU or A0A0L8RBC1_SACEU | -
glycerol-3-phosphate acyltransferase (16:1), ER membrane | palmitoleoyl-CoA(4-) + glycerol 3-phosphate -> CoA + 1-acyl-sn-glycerol 3-phosphate (16:1) | endoplasmic reticulum membrane | 2.3.1.15, 2.3.1.42 | A0A0L8RG02_SACEU or A0A0L8RNU2_SACEU | -
1-acyl-sn-glycerol-3-phosphate acyltransferase (1-16:1, 2-16:1), ER membrane | palmitoleoyl-CoA(4-) + 1-acyl-sn-glycerol 3-phosphate (16:1) -> CoA + phosphatidate (1-16:1, 2-16:1) | endoplasmic reticulum membrane | 2.3.1.23, 2.3.1.51 | A0A0L8RBW2_SACEU | -
PA phosphatase (1-16:1, 2-16:1), ER membrane | H2O + phosphatidate (1-16:1, 2-16:1) -> phosphate + diglyceride (1-16:1, 2-16:1) | endoplasmic reticulum membrane | 3.1.3.4 | A0A0L8RDI1_SACEU | -
diacylglycerol acyltransferase (1-16:1, 2-16:1, 3-16:0), ER membrane | palmitoyl-CoA + diglyceride (1-16:1, 2-16:1) -> CoA + triglyceride (1-16:1, 2-16:1, 3-16:0) | endoplasmic reticulum membrane | 2.3.1.20, 2.3.1.22, 2.3.1.26 | A0A0L8RCT6_SACEU or A0A0L8RME6_SACEU or A0A0L8RBC1_SACEU | -
diacylglycerol acyltransferase (1-16:1, 2-16:1, 3-16:1), ER membrane | palmitoleoyl-CoA(4-) + diglyceride (1-16:1, 2-16:1) -> CoA + triglyceride (1-16:1, 2-16:1, 3-16:1) | endoplasmic reticulum membrane | 2.3.1.20, 2.3.1.22, 2.3.1.26 | A0A0L8RCT6_SACEU or A0A0L8RME6_SACEU or A0A0L8RBC1_SACEU | -
diacylglycerol acyltransferase (1-16:1, 2-16:1, 3-18:0), ER membrane | stearoyl-CoA + diglyceride (1-16:1, 2-16:1) -> CoA + triglyceride (1-16:1, 2-16:1, 3-18:0) | endoplasmic reticulum membrane | 2.3.1.20, 2.3.1.22, 2.3.1.26 | A0A0L8RCT6_SACEU or A0A0L8RME6_SACEU or A0A0L8RBC1_SACEU | -
diacylglycerol acyltransferase (1-16:1, 2-16:1, 3-18:1), ER membrane | oleoyl-CoA + diglyceride (1-16:1, 2-16:1) -> CoA + triglyceride (1-16:1, 2-16:1, 3-18:1) | endoplasmic reticulum membrane | 2.3.1.20, 2.3.1.22, 2.3.1.26 | A0A0L8RCT6_SACEU or A0A0L8RME6_SACEU or A0A0L8RBC1_SACEU | -
1-acyl-sn-glycerol-3-phosphate acyltransferase (1-16:1, 2-18:1), ER membrane | oleoyl-CoA + 1-acyl-sn-glycerol 3-phosphate (16:1) -> CoA + phosphatidate (1-16:1, 2-18:1) | endoplasmic reticulum membrane | 2.3.1.23, 2.3.1.51 | A0A0L8RLC1_SACEU or A0A0L8RBW2_SACEU | -
PA phosphatase (1-16:1, 2-18:1), ER membrane | H2O + phosphatidate (1-16:1, 2-18:1) -> phosphate + diglyceride (1-16:1, 2-18:1) | endoplasmic reticulum membrane | 3.1.3.4 | A0A0L8RDI1_SACEU | -
diacylglycerol acyltransferase (1-16:1, 2-18:1, 3-16:0), ER membrane | palmitoyl-CoA + diglyceride (1-16:1, 2-18:1) -> CoA + triglyceride (1-16:1, 2-18:1, 3-16:0) | endoplasmic reticulum membrane | 2.3.1.20, 2.3.1.22, 2.3.1.26 | A0A0L8RCT6_SACEU or A0A0L8RME6_SACEU or A0A0L8RBC1_SACEU | -
diacylglycerol acyltransferase (1-16:1, 2-18:1, 3-16:1), ER membrane | palmitoleoyl-CoA(4-) + diglyceride (1-16:1, 2-18:1) -> CoA + triglyceride (1-16:1, 2-18:1, 3-16:1) | endoplasmic reticulum membrane | 2.3.1.20, 2.3.1.22, 2.3.1.26 | A0A0L8RCT6_SACEU or A0A0L8RME6_SACEU or A0A0L8RBC1_SACEU | -
diacylglycerol acyltransferase (1-16:1, 2-18:1, 3-18:0), ER membrane | stearoyl-CoA + diglyceride (1-16:1, 2-18:1) -> CoA + triglyceride (1-16:1, 2-18:1, 3-18:0) | endoplasmic reticulum membrane | 2.3.1.20, 2.3.1.22, 2.3.1.26 | A0A0L8RCT6_SACEU or A0A0L8RME6_SACEU or A0A0L8RBC1_SACEU | -
diacylglycerol acyltransferase (1-16:1, 2-18:1, 3-18:1), ER membrane | oleoyl-CoA + diglyceride (1-16:1, 2-18:1) -> CoA + triglyceride (1-16:1, 2-18:1, 3-18:1) | endoplasmic reticulum membrane | 2.3.1.20, 2.3.1.22, 2.3.1.26 | A0A0L8RCT6_SACEU or A0A0L8RME6_SACEU or A0A0L8RBC1_SACEU | -
glycerol-3-phosphate acyltransferase (18:0), ER membrane | stearoyl-CoA + glycerol 3-phosphate -> CoA + 1-acyl-sn-glycerol 3-phosphate (18:0) | endoplasmic reticulum membrane | 2.3.1.15, 2.3.1.42 | A0A0L8RG02_SACEU or A0A0L8RNU2_SACEU | -
1-acyl-sn-glycerol-3-phosphate acyltransferase (1-18:0, 2-16:1), ER membrane | palmitoleoyl-CoA(4-) + 1-acyl-sn-glycerol 3-phosphate (18:0) -> CoA + phosphatidate (1-18:0, 2-16:1) | endoplasmic reticulum membrane | 2.3.1.23, 2.3.1.51 | A0A0L8RBW2_SACEU | -
PA phosphatase (1-18:0, 2-16:1), ER membrane | H2O + phosphatidate (1-18:0, 2-16:1) -> phosphate + diglyceride (1-18:0, 2-16:1) | endoplasmic reticulum membrane | 3.1.3.4 | A0A0L8RDI1_SACEU | -
diacylglycerol acyltransferase (1-18:0, 2-16:1, 3-16:0), ER membrane | palmitoyl-CoA + diglyceride (1-18:0, 2-16:1) -> CoA + triglyceride (1-18:0, 2-16:1, 3-16:0) | endoplasmic reticulum membrane | 2.3.1.20, 2.3.1.22, 2.3.1.26 | A0A0L8RCT6_SACEU or A0A0L8RME6_SACEU or A0A0L8RBC1_SACEU | -
diacylglycerol acyltransferase (1-18:0, 2-16:1, 3-16:1), ER membrane | palmitoleoyl-CoA(4-) + diglyceride (1-18:0, 2-16:1) -> CoA + triglyceride (1-18:0, 2-16:1, 3-16:1) | endoplasmic reticulum membrane | 2.3.1.20, 2.3.1.22, 2.3.1.26 | A0A0L8RCT6_SACEU or A0A0L8RME6_SACEU or A0A0L8RBC1_SACEU | -
diacylglycerol acyltransferase (1-18:0, 2-16:1, 3-18:0), ER membrane | stearoyl-CoA + diglyceride (1-18:0, 2-16:1) -> CoA + triglyceride (1-18:0, 2-16:1, 3-18:0) | endoplasmic reticulum membrane | 2.3.1.20, 2.3.1.22, 2.3.1.26 | A0A0L8RCT6_SACEU or A0A0L8RME6_SACEU or A0A0L8RBC1_SACEU | -
diacylglycerol acyltransferase (1-18:0, 2-16:1, 3-18:1), ER membrane | oleoyl-CoA + diglyceride (1-18:0, 2-16:1) -> CoA + triglyceride (1-18:0, 2-16:1, 3-18:1) | endoplasmic reticulum membrane | 2.3.1.20, 2.3.1.22, 2.3.1.26 | A0A0L8RCT6_SACEU or A0A0L8RME6_SACEU or A0A0L8RBC1_SACEU | -
1-acyl-sn-glycerol-3-phosphate acyltransferase (1-18:0, 2-18:1), ER membrane | oleoyl-CoA + 1-acyl-sn-glycerol 3-phosphate (18:0) -> CoA + phosphatidate (1-18:0, 2-18:1) | endoplasmic reticulum membrane | 2.3.1.23, 2.3.1.51 | A0A0L8RLC1_SACEU or A0A0L8RBW2_SACEU | -
PA phosphatase (1-18:0, 2-18:1), ER membrane | H2O + phosphatidate (1-18:0, 2-18:1) -> phosphate + diglyceride (1-18:0, 2-18:1) | endoplasmic reticulum membrane | 3.1.3.4 | A0A0L8RDI1_SACEU | -
diacylglycerol acyltransferase (1-18:0, 2-18:1, 3-16:0), ER membrane | palmitoyl-CoA + diglyceride (1-18:0, 2-18:1) -> CoA + triglyceride (1-18:0, 2-18:1, 3-16:0) | endoplasmic reticulum membrane | 2.3.1.20, 2.3.1.22, 2.3.1.26 | A0A0L8RCT6_SACEU or A0A0L8RME6_SACEU or A0A0L8RBC1_SACEU | -
diacylglycerol acyltransferase (1-18:0, 2-18:1, 3-16:1), ER membrane | palmitoleoyl-CoA(4-) + diglyceride (1-18:0, 2-18:1) -> CoA + triglyceride (1-18:0, 2-18:1, 3-16:1) | endoplasmic reticulum membrane | 2.3.1.20, 2.3.1.22, 2.3.1.26 | A0A0L8RCT6_SACEU or A0A0L8RME6_SACEU or A0A0L8RBC1_SACEU | -
diacylglycerol acyltransferase (1-18:0, 2-18:1, 3-18:0), ER membrane | stearoyl-CoA + diglyceride (1-18:0, 2-18:1) -> CoA + triglyceride (1-18:0, 2-18:1, 3-18:0) | endoplasmic reticulum membrane | 2.3.1.20, 2.3.1.22, 2.3.1.26 | A0A0L8RCT6_SACEU or A0A0L8RME6_SACEU or A0A0L8RBC1_SACEU | -
diacylglycerol acyltransferase (1-18:0, 2-18:1, 3-18:1), ER membrane | oleoyl-CoA + diglyceride (1-18:0, 2-18:1) -> CoA + triglyceride (1-18:0, 2-18:1, 3-18:1) | endoplasmic reticulum membrane | 2.3.1.20, 2.3.1.22, 2.3.1.26 | A0A0L8RCT6_SACEU or A0A0L8RME6_SACEU or A0A0L8RBC1_SACEU | -
glycerol-3-phosphate acyltransferase (18:1), ER membrane | oleoyl-CoA + glycerol 3-phosphate -> CoA + 1-acyl-sn-glycerol 3-phosphate (18:1) | endoplasmic reticulum membrane | 2.3.1.15, 2.3.1.42 | A0A0L8RG02_SACEU or A0A0L8RNU2_SACEU | -
1-acyl-sn-glycerol-3-phosphate acyltransferase (1-18:1, 2-16:1), ER membrane | palmitoleoyl-CoA(4-) + 1-acyl-sn-glycerol 3-phosphate (18:1) -> CoA + phosphatidate (1-18:1, 2-16:1) | endoplasmic reticulum membrane | 2.3.1.23, 2.3.1.51 | A0A0L8RBW2_SACEU | -
PA phosphatase (1-18:1, 2-16:1), ER membrane | H2O + phosphatidate (1-18:1, 2-16:1) -> phosphate + diglyceride (1-18:1, 2-16:1) | endoplasmic reticulum membrane | 3.1.3.4 | A0A0L8RDI1_SACEU | -
diacylglycerol acyltransferase (1-18:1, 2-16:1, 3-16:0), ER membrane | palmitoyl-CoA + diglyceride (1-18:1, 2-16:1) -> CoA + triglyceride (1-18:1, 2-16:1, 3-16:0) | endoplasmic reticulum membrane | 2.3.1.20, 2.3.1.22, 2.3.1.26 | A0A0L8RCT6_SACEU or A0A0L8RME6_SACEU or A0A0L8RBC1_SACEU | -
diacylglycerol acyltransferase (1-18:1, 2-16:1, 3-16:1), ER membrane | palmitoleoyl-CoA(4-) + diglyceride (1-18:1, 2-16:1) -> CoA + triglyceride (1-18:1, 2-16:1, 3-16:1) | endoplasmic reticulum membrane | 2.3.1.20, 2.3.1.22, 2.3.1.26 | A0A0L8RCT6_SACEU or A0A0L8RME6_SACEU or A0A0L8RBC1_SACEU | -
diacylglycerol acyltransferase (1-18:1, 2-16:1, 3-18:0), ER membrane | stearoyl-CoA + diglyceride (1-18:1, 2-16:1) -> CoA + triglyceride (1-18:1, 2-16:1, 3-18:0) | endoplasmic reticulum membrane | 2.3.1.20, 2.3.1.22, 2.3.1.26 | A0A0L8RCT6_SACEU or A0A0L8RME6_SACEU or A0A0L8RBC1_SACEU | -
diacylglycerol acyltransferase (1-18:1, 2-16:1, 3-18:1), ER membrane | oleoyl-CoA + diglyceride (1-18:1, 2-16:1) -> CoA + triglyceride (1-18:1, 2-16:1, 3-18:1) | endoplasmic reticulum membrane | 2.3.1.20, 2.3.1.22, 2.3.1.26 | A0A0L8RCT6_SACEU or A0A0L8RME6_SACEU or A0A0L8RBC1_SACEU | -
1-acyl-sn-glycerol-3-phosphate acyltransferase (1-18:1, 2-18:1), ER membrane | oleoyl-CoA + 1-acyl-sn-glycerol 3-phosphate (18:1) -> CoA + phosphatidate (1-18:1, 2-18:1) | endoplasmic reticulum membrane | 2.3.1.23, 2.3.1.51 | A0A0L8RLC1_SACEU or A0A0L8RBW2_SACEU | -
PA phosphatase (1-18:1, 2-18:1), ER membrane | H2O + phosphatidate (1-18:1, 2-18:1) -> phosphate + diglyceride (1-18:1, 2-18:1) | endoplasmic reticulum membrane | 3.1.3.4 | A0A0L8RDI1_SACEU | -
diacylglycerol acyltransferase (1-18:1, 2-18:1, 3-16:0), ER membrane | palmitoyl-CoA + diglyceride (1-18:1, 2-18:1) -> CoA + triglyceride (1-18:1, 2-18:1, 3-16:0) | endoplasmic reticulum membrane | 2.3.1.20, 2.3.1.22, 2.3.1.26 | A0A0L8RCT6_SACEU or A0A0L8RME6_SACEU or A0A0L8RBC1_SACEU | -
diacylglycerol acyltransferase (1-18:1, 2-18:1, 3-16:1), ER membrane | palmitoleoyl-CoA(4-) + diglyceride (1-18:1, 2-18:1) -> CoA + triglyceride (1-18:1, 2-18:1, 3-16:1) | endoplasmic reticulum membrane | 2.3.1.20, 2.3.1.22, 2.3.1.26 | A0A0L8RCT6_SACEU or A0A0L8RME6_SACEU or A0A0L8RBC1_SACEU | -
diacylglycerol acyltransferase (1-18:1, 2-18:1, 3-18:0), ER membrane | stearoyl-CoA + diglyceride (1-18:1, 2-18:1) -> CoA + triglyceride (1-18:1, 2-18:1, 3-18:0) | endoplasmic reticulum membrane | 2.3.1.20, 2.3.1.22, 2.3.1.26 | A0A0L8RCT6_SACEU or A0A0L8RME6_SACEU or A0A0L8RBC1_SACEU | -
diacylglycerol acyltransferase (1-18:1, 2-18:1, 3-18:1), ER membrane | oleoyl-CoA + diglyceride (1-18:1, 2-18:1) -> CoA + triglyceride (1-18:1, 2-18:1, 3-18:1) | endoplasmic reticulum membrane | 2.3.1.20, 2.3.1.22, 2.3.1.26 | A0A0L8RCT6_SACEU or A0A0L8RME6_SACEU or A0A0L8RBC1_SACEU | -
dihydroxyacetone phosphate acyltransferase (16:0), ER membrane | palmitoyl-CoA + dihydroxyacetone phosphate -> CoA + acylglycerone phosphate (16:0) | endoplasmic reticulum membrane | 2.3.1.15, 2.3.1.42 | A0A0L8RG02_SACEU or A0A0L8RNU2_SACEU | -
dihydroxyacetone phosphate acyltransferase (16:1), ER membrane | palmitoleoyl-CoA(4-) + dihydroxyacetone phosphate -> CoA + acylglycerone phosphate (16:1) | endoplasmic reticulum membrane | 2.3.1.15, 2.3.1.42 | A0A0L8RG02_SACEU or A0A0L8RNU2_SACEU | -
dihydroxyacetone phosphate acyltransferase (18:0), ER membrane | stearoyl-CoA + dihydroxyacetone phosphate -> CoA + acylglycerone phosphate (18:0) | endoplasmic reticulum membrane | 2.3.1.15, 2.3.1.42 | A0A0L8RG02_SACEU or A0A0L8RNU2_SACEU | -
dihydroxyacetone phosphate acyltransferase (18:1), ER membrane | oleoyl-CoA + dihydroxyacetone phosphate -> CoA + acylglycerone phosphate (18:1) | endoplasmic reticulum membrane | 2.3.1.15, 2.3.1.42 | A0A0L8RG02_SACEU or A0A0L8RNU2_SACEU | -
glycerol-3-phosphate acyltransferase (16:0), lipid particle | glycerol 3-phosphate + palmitoyl-CoA -> CoA + 1-acyl-sn-glycerol 3-phosphate (16:0) | lipid particle | 2.3.1.15, 2.3.1.42 | A0A0L8RG02_SACEU or A0A0L8RNU2_SACEU | -
1-acyl-sn-glycerol-3-phosphate acyltransferase (1-16:0, 2-18:1), lipid particle | oleoyl-CoA + 1-acyl-sn-glycerol 3-phosphate (16:0) -> CoA + phosphatidate (1-16:0, 2-18:1) | lipid particle | 2.3.1.51, 3.1.1.3 | Saccharomyces_eubayanus@Seq_261 or A0A0L8RG41_SACEU or A0A0L8RLC1_SACEU | -
glycerol-3-phosphate acyltransferase (16:1), lipid particle | glycerol 3-phosphate + palmitoleoyl-CoA(4-) -> CoA + 1-acyl-sn-glycerol 3-phosphate (16:1) | lipid particle | 2.3.1.15, 2.3.1.42 | A0A0L8RG02_SACEU or A0A0L8RNU2_SACEU | -
1-acyl-sn-glycerol-3-phosphate acyltransferase (1-16:1, 2-18:1), lipid particle | oleoyl-CoA + 1-acyl-sn-glycerol 3-phosphate (16:1) -> CoA + phosphatidate (1-16:1, 2-18:1) | lipid particle | 2.3.1.51, 3.1.1.3 | Saccharomyces_eubayanus@Seq_261 or A0A0L8RG41_SACEU or A0A0L8RLC1_SACEU | -
glycerol-3-phosphate acyltransferase (18:0), lipid particle | glycerol 3-phosphate + stearoyl-CoA -> CoA + 1-acyl-sn-glycerol 3-phosphate (18:0) | lipid particle | 2.3.1.15, 2.3.1.42 | A0A0L8RG02_SACEU or A0A0L8RNU2_SACEU | -
1-acyl-sn-glycerol-3-phosphate acyltransferase (1-18:0, 2-18:1), lipid particle | oleoyl-CoA + 1-acyl-sn-glycerol 3-phosphate (18:0) -> CoA + phosphatidate (1-18:0, 2-18:1) | lipid particle | 2.3.1.51, 3.1.1.3 | Saccharomyces_eubayanus@Seq_261 or A0A0L8RG41_SACEU or A0A0L8RLC1_SACEU | -
glycerol-3-phosphate acyltransferase (18:1), lipid particle | glycerol 3-phosphate + oleoyl-CoA -> CoA + 1-acyl-sn-glycerol 3-phosphate (18:1) | lipid particle | 2.3.1.15, 2.3.1.42 | A0A0L8RG02_SACEU or A0A0L8RNU2_SACEU | -
1-acyl-sn-glycerol-3-phosphate acyltransferase (1-18:1, 2-18:1), lipid particle | oleoyl-CoA + 1-acyl-sn-glycerol 3-phosphate (18:1) -> CoA + phosphatidate (1-18:1, 2-18:1) | lipid particle | 2.3.1.51, 3.1.1.3 | Saccharomyces_eubayanus@Seq_261 or A0A0L8RG41_SACEU or A0A0L8RLC1_SACEU | -

Subsystem: Glycerolipid metabolism